Murein Biosynthesis in Actinobacillus suis ATCC 33415
Subsystem of EMBL GEMs Actinobacillus suis ATCC 33415, a genome-scale metabolic model of Actinobacillus suis ATCC 33415. It holds 13 reactions and 9 genes.
The model file names no subsystems; reactions are grouped by the subsystem or pathway that their identifiers have in BiGG, VMH, KEGG or MetaCyc, so a group may be only a fragment of its pathway.

reaction | equation | compartment | EC | gene rule | PMID
N-Acetylneuraminate pyruvate-lyase | N-Acetyl-D-mannosamine + H2O + Phosphoenolpyruvate -> N-Acetylneuraminate + Phosphate | cytosol | 2.5.1.56 | neuB [WP_014991047_1] | -
Murein D,D-carboxypeptidase (murein5p3p) (periplasm) | H2O + Two linked disacharide pentapeptide and tripeptide murein units (uncrosslinked, middle of chain) -> D-Alanine + Two linked disacharide tetrapeptide and tripeptide murein units (uncrosslinked, middle of chain) | periplasm | 3.4.16.4 | dacB [WP_005608120_1] or ASU1_RS09405 [WP_015674142_1] | -
Murein polymerizing transglycosylase | 2 Undecaprenyl-diphospho-N-acetylmuramoyl-(N-acetylglucosamine)-L-ala-D-glu-meso-2,6-diaminopimeloyl-D-ala-D-ala [cytosol] -> 2 H+ [cytosol] + 2 Undecaprenyl diphosphate [cytosol] + Two linked disacharide pentapeptide murein units (uncrosslinked, middle of chain) [periplasm] | several | - | ASU1_RS06255 [WP_014991939_1] or mrcB [WP_014992330_1] or mtgA [WP_039195728_1] or (ASU1_RS06255 [WP_014991939_1] and murJ [WP_015674038_1]) or (mrcB [WP_014992330_1] and murJ [WP_015674038_1]) | -
Murein crosslinking transpeptidase 1A:(A2pm->D-ala) (periplasm) | Two linked disacharide pentapeptide murein units (uncrosslinked, middle of chain) -> D-Alanine + Two disacharide linked murein units, pentapeptide crosslinked tetrapeptide (A2pm->D-ala) (middle of chain) | periplasm | - | ASU1_RS06255 [WP_014991939_1] or ASU1_RS07290 [WP_014992124_1] or mrcB [WP_014992330_1] or mrdA [WP_015674145_1] | -
Murein D,D-carboxypeptidase (murein5px4p) (periplasm) | H2O + Two disacharide linked murein units, pentapeptide crosslinked tetrapeptide (A2pm->D-ala) (middle of chain) -> D-Alanine + Two disacharide linked murein units, tetrapeptide corsslinked tetrapeptide (A2pm->D-ala) (middle of chain) | periplasm | 3.4.16.4 | dacB [WP_005608120_1] or ASU1_RS09405 [WP_015674142_1] | -
Murein L,D-carboxypeptidase (murein5px4p) (periplasm) | H2O + Two disacharide linked murein units, pentapeptide crosslinked tetrapeptide (A2pm->D-ala) (middle of chain) -> D-Alanyl-D-alanine + Two disacharide linked murein units, tripeptide crosslinked tetrapeptide (A2pm->D-ala) (middle of chain) | periplasm | 3.4.17.13 | - | -
Murein crosslinking transpeptidase 1B:(A2pm->A2pm) (periplasm) | Two linked disacharide pentapeptide murein units (uncrosslinked, middle of chain) -> D-Alanyl-D-alanine + Two disacharide linked murein units, pentapeptide corsslinked tripeptide (A2pm->A2pm) (middle of chain) | periplasm | - | ASU1_RS06255 [WP_014991939_1] or mrcB [WP_014992330_1] | -
Murein L,D-carboxypeptidase (murein5px3p) (periplasm) | H2O + Two disacharide linked murein units, pentapeptide corsslinked tripeptide (A2pm->A2pm) (middle of chain) -> D-Alanyl-D-alanine + Two disacharide linked murein units, tripeptide crosslinked tripeptide (A2pm->A2pm) (middle of chain) | periplasm | 3.4.17.13 | - | -
Murein D,D-carboxypeptidase (murein5p5p) (periplasm) | H2O + Two linked disacharide pentapeptide murein units (uncrosslinked, middle of chain) -> D-Alanine + Two linked disacharide pentapeptide and tetrapeptide murein units (uncrosslinked, middle of chain) | periplasm | 3.4.16.4 | dacB [WP_005608120_1] or ASU1_RS09405 [WP_015674142_1] | -
Murein D,D-carboxypeptidase (murein5p4p) (periplasm) | H2O + Two linked disacharide pentapeptide and tetrapeptide murein units (uncrosslinked, middle of chain) -> D-Alanine + Two linked disacharide tetrapeptide murein units (uncrosslinked, middle of chain) | periplasm | 3.4.16.4 | dacB [WP_005608120_1] or ASU1_RS09405 [WP_015674142_1] | -
Murein polymerizing transglycosylase 2 (three linked units) | Undecaprenyl-diphospho-N-acetylmuramoyl-(N-acetylglucosamine)-L-ala-D-glu-meso-2,6-diaminopimeloyl-D-ala-D-ala [cytosol] + Two linked disacharide pentapeptide murein units (uncrosslinked, middle of chain) [periplasm] -> H+ [cytosol] + Undecaprenyl diphosphate [cytosol] + Three linked disacharide pentapeptide murein units (uncrosslinked, middle of chain) [periplasm] | several | - | ASU1_RS06255 [WP_014991939_1] or mrcB [WP_014992330_1] or mtgA [WP_039195728_1] or (ASU1_RS06255 [WP_014991939_1] and murJ [WP_015674038_1]) or (mrcB [WP_014992330_1] and murJ [WP_015674038_1]) | -
Murein crosslinking transpeptidase 1A:(A2pm->D-ala) (periplasm) | Three linked disacharide pentapeptide murein units (uncrosslinked, middle of chain) -> 2 D-Alanine + Three disacharide linked murein units (pentapeptide crosslinked tetrapeptide (A2pm->D-ala) tetrapeptide corsslinked tetrapeptide (A2pm->D-ala)) (middle of chain) | periplasm | - | ASU1_RS06255 [WP_014991939_1] or ASU1_RS07290 [WP_014992124_1] or mrcB [WP_014992330_1] or mrdA [WP_015674145_1] | -
Murein D,D-carboxypeptidase (murein5px4px4p) (periplasm) | H2O + Three disacharide linked murein units (pentapeptide crosslinked tetrapeptide (A2pm->D-ala) tetrapeptide corsslinked tetrapeptide (A2pm->D-ala)) (middle of chain) -> D-Alanine + Three disacharide linked murein units (tetrapeptide crosslinked tetrapeptide (A2pm->D-ala) & tetrapeptide corsslinked tetrapeptide (A2pm->D-ala)) (middle of chain) | periplasm | 3.4.16.4 | dacB [WP_005608120_1] or ASU1_RS09405 [WP_015674142_1] | -

Genes: neuB, ASU1_RS06255, ASU1_RS07290, mrcB, mrdA, dacB, ASU1_RS09405, mtgA, murJ